Glycogen metabolism in Collichthys lucidus

Class: Glycan biosynthesis. Proteins placed by automatic annotation (unreviewed entries).

Other members. Genes: D9C73_003700 (A0A4U5U5V6), D9C73_003775 (A0A4U5U794), D9C73_026795 (A0A4U5VWL4)
